# Socs5
Organism: Mus musculus (translated from human by orthology)
Evidence: text mining, prediction, high-throughput screens or automatic expansion of pathway diagrams; not curated as such by hand
Identifier: O54928
Protein name: Suppressor of cytokine signaling 5

Text-mined or predicted regulation:
1. Tfcp2 (Alpha-globin transcription factor CP2) induces transcription of Socs5 [ExTRI; PMID 24619648]
2. Transcription factors without a cited paper, each regulates transcription of Socs5: Cebpa, Ctcf, E2f1, E2f4, Egr1, Esr1, Ets1, Fos, Foxa1, Gata2, Gata3, Hnf4a, Prdm14, Tfap2c, Tp53 [PAZAR, DoRothEA confidence D]; Max, Usf1, Usf2 [ENCODE-proximal]; Mitf [HOCOMOCO, PAZAR, DoRothEA confidence C]; Stat5b [ARACNe-GTEx, KEGG, DoRothEA confidence D]